Galactose metabolism - Natronorubrum aibiense
KEGG pathway nas00052
Organism: Natronorubrum aibiense (Prokaryotes > Archaea > Methanobacteriota > Natronorubrum)
Projected from a reference pathway through KEGG orthologs, so not all of it need apply to this organism.
Class: Metabolism > Carbohydrate metabolism

Reactions:
  UDP-alpha-D-galactose <=> UDP-glucose. UDP-glucose <=> UDP-alpha-D-galactose (R00291, EC 5.1.3.2). Catalysed by UDP-glucose 4-epimerase: GCU68_09710, GCU68_03985, GCU68_20700, GCU68_07000.
  D-Galactonate => 2-Dehydro-3-deoxy-D-galactonate. D-Galactonate <=> 2-Dehydro-3-deoxy-D-galactonate + H2O (R03033, EC 4.2.1.140, 4.2.1.6). Catalysed by galactonate dehydratase: dgoD (GCU68_19955); gluconate/galactonate dehydratase: GCU68_01070, GCU68_01085, GCU68_19305.
  alpha-D-Glucose <=> alpha-D-Glucose 6-phosphate. ATP + alpha-D-Glucose <=> ADP + alpha-D-Glucose 6-phosphate (R01786, EC 2.7.1.2). Catalysed by glucokinase: GCU68_18650, GCU68_02640.
  Sucrose => D-Glucose + D-Fructose. Sucrose + H2O <=> D-Fructose + D-Glucose (R00801, EC 3.2.1.26). Catalysed by beta-fructofuranosidase: GCU68_19510.
  Raffinose => Melibiose. Raffinose + H2O <=> Melibiose + D-Fructose (R02410, EC 3.2.1.26). Catalysed by beta-fructofuranosidase: GCU68_19510.
  Stachyose => D-Gal alpha 1->6D-Gal alpha 1->6D-Glucose. Stachyose + H2O <=> D-Gal alpha 1->6D-Gal alpha 1->6D-Glucose + D-Fructose (R03635, EC 3.2.1.26). Catalysed by beta-fructofuranosidase: GCU68_19510.
  D-Glucose 1-phosphate <=> alpha-D-Glucose 6-phosphate (R00959, EC 5.4.2.2). Catalysed by phosphomannomutase / phosphoglucomutase: glmM (GCU68_06645).
